Organism: Robertkochia marina. Proteins placed by automatic annotation (unreviewed entries).

Sub-pathway: IMP from 5-formamido-1-(5-phospho-D-ribosyl)imidazole-4-carboxamide
Step 1 of 1: IMP cyclohydrolase (EC 3.5.4.10); phosphoribosylaminoimidazolecarboxamide formyltransferase (EC 2.1.2.3). Genes: purH (E7Z59_00440, A0A4S3M179)
  IMP + H2O = 5-formamido-1-(5-phospho-D-ribosyl)imidazole-4-carboxamide [RHEA:18445]
  (6R)-10-formyltetrahydrofolate + 5-amino-1-(5-phospho-beta-D-ribosyl)imidazole-4-carboxamide = 5-formamido-1-(5-phospho-D-ribosyl)imidazole-4-carboxamide + (6S)-5,6,7,8-tetrahydrofolate [RHEA:22192]

Sub-pathway: N(1)-(5-phospho-D-ribosyl)glycinamide from 5-phospho-alpha-D-ribose 1-diphosphate
Step 2 of 2: phosphoribosylamine--glycine ligase (EC 6.3.4.13). Genes: purD (E7Z59_03170, A0A4S3M372)
  5-phospho-beta-D-ribosylamine + glycine + ATP = N(1)-(5-phospho-beta-D-ribosyl)glycinamide + ADP + phosphate + H(+) [RHEA:17453]

Sub-pathway: N(2)-formyl-N(1)-(5-phospho-D-ribosyl)glycinamide from N(1)-(5-phospho-D-ribosyl)glycinamide (10-formyl THF route)
Step 1 of 1: phosphoribosylglycinamide formyltransferase 1 (EC 2.1.2.2). Genes: purN (E7Z59_01900, A0A4S3M4J4)
  N(1)-(5-phospho-beta-D-ribosyl)glycinamide + (6R)-10-formyltetrahydrofolate = N(2)-formyl-N(1)-(5-phospho-beta-D-ribosyl)glycinamide + (6S)-5,6,7,8-tetrahydrofolate + H(+) [RHEA:15053]

Sub-pathway: 5-amino-1-(5-phospho-D-ribosyl)imidazole from N(2)-formyl-N(1)-(5-phospho-D-ribosyl)glycinamide
Step 1 of 2: phosphoribosylformylglycinamidine synthase (EC 6.3.5.3). Genes: purL (E7Z59_07210, A0A4S3LZB2)
  N(2)-formyl-N(1)-(5-phospho-beta-D-ribosyl)glycinamide + L-glutamine + ATP + H2O = 2-formamido-N(1)-(5-O-phospho-beta-D-ribosyl)acetamidine + L-glutamate + ADP + phosphate + H(+) [RHEA:17129]
Step 2 of 2: phosphoribosylformylglycinamidine cyclo-ligase (EC 6.3.3.1). Genes: E7Z59_12170 (A0A4S3M0R6)
  2-formamido-N(1)-(5-O-phospho-beta-D-ribosyl)acetamidine + ATP = 5-amino-1-(5-phospho-beta-D-ribosyl)imidazole + ADP + phosphate + H(+) [RHEA:23032]

Sub-pathway: 5-amino-1-(5-phospho-D-ribosyl)imidazole-4-carboxylate from 5-amino-1-(5-phospho-D-ribosyl)imidazole (N5-CAIR route)
Step 1 of 2: 5-(carboxyamino)imidazole ribonucleotide synthase (EC 6.3.4.18). Genes: purK (E7Z59_06130, A0A4S3M679)
  5-amino-1-(5-phospho-beta-D-ribosyl)imidazole + hydrogencarbonate + ATP = 5-carboxyamino-1-(5-phospho-D-ribosyl)imidazole + ADP + phosphate + 2 H(+) [RHEA:19317]
Step 2 of 2: 5-(carboxyamino)imidazole ribonucleotide mutase (EC 5.4.99.18). Genes: purE (E7Z59_06125, A0A4S3M4R3)
  5-carboxyamino-1-(5-phospho-D-ribosyl)imidazole + H(+) = 5-amino-1-(5-phospho-D-ribosyl)imidazole-4-carboxylate [RHEA:13193]

Sub-pathway: 5-amino-1-(5-phospho-D-ribosyl)imidazole-4-carboxamide from 5-amino-1-(5-phospho-D-ribosyl)imidazole-4-carboxylate
Step 1 of 2: phosphoribosylaminoimidazolesuccinocarboxamide synthase (EC 6.3.2.6). Genes: purC (E7Z59_15110, A0A4S3LXK9)
  5-amino-1-(5-phospho-D-ribosyl)imidazole-4-carboxylate + L-aspartate + ATP = (2S)-2-[5-amino-1-(5-phospho-beta-D-ribosyl)imidazole-4-carboxamido]succinate + ADP + phosphate + 2 H(+) [RHEA:22628]
Step 2 of 2: adenylosuccinate lyase (EC 4.3.2.2). Genes: purB (E7Z59_07390, A0A4S3M0B5)
  N(6)-(1,2-dicarboxyethyl)-AMP = fumarate + AMP [RHEA:16853]
  (2S)-2-[5-amino-1-(5-phospho-beta-D-ribosyl)imidazole-4-carboxamido]succinate = 5-amino-1-(5-phospho-beta-D-ribosyl)imidazole-4-carboxamide + fumarate [RHEA:23920]

Not placed at a step:
Other members. Genes: E7Z59_05630 (A0A4V3UYI1)

Pathway: IMP biosynthesis via de novo pathway (purine metabolism) in Robertkochia marina.
